28119.4 (emmamglass/ProbioticsAndWomensHealth): Glycerolipid metabolism
Organism: Bacteroides zoogleoformans
5 reactions and 7 genes.
The model file names no subsystems; reactions are grouped by the subsystem or pathway that their identifiers have in BiGG, VMH, KEGG or MetaCyc, so a group may be only a fragment of its pathway.
Identifiers like ppsc:EHS13_33055 are KEGG genes, often of other species, which seem to stand in for this genome's matching genes.

reaction | equation | compartment | EC | gene rule | PMID
Phosphatidylglycerol:Membrane-Derived-Oligosaccharide-D-Glucose Glycerophosphotransferase | Diglucosyl-diacylglycerol + Phosphatidylglycerol <=> Glycerophosphoglycoglycerolipid + 1,2-Diacyl-sn-glycerol | cytosol | 2.7.8.20 | ppsc:EHS13_33055 or bzg:C4H11_08735 | -
ATP:1,2-diacylglycerol 3-phosphotransferase | 1,2-Diacyl-sn-glycerol + ATP <=> 1,2-diacyl-sn-glycerol 3-phosphate + ADP + H+ | cytosol | 2.7.1.107 | bzg:C4H11_01200 or bzg:C4H11_00770 | -
UDPglucose:1,2-diacylglycerol 3-D-glucosyltransferase | UDP-glucose + 1,2-Diacyl-sn-glycerol <=> Glcbeta1->3acyl2Gro + UDP | cytosol | 2.4.1.157, 2.4.1.336 | sli:Slin_3861 or gob:Gobs_4704 | -
Digalactosyl-diacylglycerol galactohydrolase | 2,3-Di-O-acyl-1-O-(6-O-alpha-D-galactosyl-beta-D-galactosyl)-D- glycerol + H2O <=> MGDG + alpha-D-Galactose | cytosol | 3.2.1.22 | bzg:C4H11_03750 | -
Glycerol:NADP+ oxidoreductase | NADP + Glycerol <=> NADPH + H+ + D-Glyceraldehyde | cytosol | 1.1.1.2, 1.1.1.21, 1.1.1.372 | - | -

Genes: bzg:C4H11_01200, bzg:C4H11_00770, ppsc:EHS13_33055, bzg:C4H11_08735, bzg:C4H11_03750, sli:Slin_3861, gob:Gobs_4704